L-methionine biosynthesis via salvage pathway in Actinia tenebrosa

Class: Amino-acid biosynthesis. Proteins placed by automatic annotation (unreviewed entries).

Sub-pathway: S-methyl-5-thio-alpha-D-ribose 1-phosphate from S-methyl-5'-thioadenosine (phosphorylase route)
Step 1 of 1: S-methyl-5'-thioadenosine phosphorylase (EC 2.4.2.28). Genes: LOC116299159 (A0A6P8I522)
  S-methyl-5'-thioadenosine + phosphate = 5-(methylsulfanyl)-alpha-D-ribose 1-phosphate + adenine [RHEA:11852]

Sub-pathway: L-methionine from S-methyl-5-thio-alpha-D-ribose 1-phosphate
Step 1 of 6: S-methyl-5-thioribose-1-phosphate isomerase (EC 5.3.1.23). Genes: LOC116305503 (A0A6P8IZX7)
  5-(methylsulfanyl)-alpha-D-ribose 1-phosphate = 5-(methylsulfanyl)-D-ribulose 1-phosphate [RHEA:19989]
Step 2 of 6: methylthioribulose 1-phosphate dehydratase (EC 4.2.1.109). Genes: LOC116286362 (A0A6P8H7J8)
  5-(methylsulfanyl)-D-ribulose 1-phosphate = 5-methylsulfanyl-2,3-dioxopentyl phosphate + H2O [RHEA:15549]
Step 3 of 6: acireductone synthase (EC 3.1.3.77). Genes: LOC116294888 (A0A6P8I0M9)
  5-methylsulfanyl-2,3-dioxopentyl phosphate + H2O = 1,2-dihydroxy-5-(methylsulfanyl)pent-1-en-3-one + phosphate [RHEA:21700]
Step 5 of 6: acireductone dioxygenase (Fe(2+)-requiring) (EC 1.13.11.54); acireductone dioxygenase (Ni(2+)-requiring) (EC 1.13.11.53). Genes: LOC116304684 (A0A6P8IW85)
  1,2-dihydroxy-5-(methylsulfanyl)pent-1-en-3-one + O2 = 4-methylsulfanyl-2-oxobutanoate + formate + 2 H(+) [RHEA:24504]
  1,2-dihydroxy-5-(methylsulfanyl)pent-1-en-3-one + O2 = 3-(methylsulfanyl)propanoate + CO + formate + 2 H(+) [RHEA:14161]
